One subsystem of EMBL GEMs Bacillus clarkii DSM 8720, a genome-scale metabolic model of Bacillus clarkii DSM 8720: 4 reactions and 7 genes.
The model file names no subsystems; reactions are grouped by the subsystem or pathway that their identifiers have in BiGG, VMH, KEGG or MetaCyc, so a group may be only a fragment of its pathway.

- Butanoyl-CoA ⇌ Isobutyryl-CoA in the cytosol. Isobutyryl-CoA mutase (EC 5.4.99.13), encoded by WP_078597041.1 and WP_078597042.1.
- Myo-Inositol + NAD+ → H+ + NADH + 2-Inosose in the cytosol. Inositol 2-dehydrogenase (EC 1.1.1.18), encoded by WP_078594843.1.
- Acetoacetate + Succinyl-CoA → Acetoacetyl-CoA + Succinate in the cytosol. 3-oxoacid CoA-transferase (Succinyl-CoA: acetoacetate) (EC 2.8.3.5), encoded by (WP_078596702.1 and WP_078597368.1) or (WP_078597367.1 and WP_078597368.1).
- ATP + Phosphate + Pyruvate → AMP + H+ + Phosphoenolpyruvate + Diphosphate in the cytosol. Pyruvate,phosphate dikinase. (EC 2.7.9.1), encoded by WP_078595849.1.

Subsystem: Central Metabolism